ADP-L-glycero-beta-D-manno-heptose biosynthesis in Neisseria weaveri

Class: Nucleotide-sugar biosynthesis. Proteins placed by automatic annotation (unreviewed entries).

Sub-pathway: ADP-L-glycero-beta-D-manno-heptose from D-glycero-beta-D-manno-heptose 7-phosphate
Step 4 of 4: ADP-glyceromanno-heptose 6-epimerase (EC 5.1.3.20). Genes: hldD (NCTC12742_01660, A0A3S5F9U8)
  ADP-D-glycero-beta-D-manno-heptose = ADP-L-glycero-beta-D-manno-heptose [RHEA:17577]
